Tryptophan metabolism - Hippoglossus stenolepis (Pacific halibut)
KEGG pathway hsp00380
Organism: Hippoglossus stenolepis (Pacific halibut) (Eukaryotes > Animals > Fishes > other Teleostei)
Derived from the reference map by orthology, which does not show that the pathway is active here.
Class: Metabolism > Amino acid metabolism

## Tryptophan metabolism, tryptophan => kynurenine => 2-aminomuconate (module M00038, complete in this genome)
1. L-Tryptophan => L-Formylkynurenine. L-Tryptophan + Oxygen <=> L-Formylkynurenine (R00678, EC 1.13.11.11, 1.13.11.52). Catalysed by tryptophan 2,3-dioxygenase: tdo2a (118111985); indoleamine 2,3-dioxygenase: ido1 (118115278), 118119113.
2. L-Formylkynurenine => L-Kynurenine. L-Formylkynurenine + H2O <=> Formate + L-Kynurenine (R01959, EC 3.5.1.9). Catalysed by arylformamidase: afmid (118119867).
3. L-Kynurenine => 3-Hydroxy-L-kynurenine. L-Kynurenine + Oxygen + NADPH + H+ <=> 3-Hydroxy-L-kynurenine + NADP+ + H2O (R01960, EC 1.14.13.9). Catalysed by kynurenine 3-monooxygenase: 118119380.
4. 3-Hydroxy-L-kynurenine => 3-Hydroxyanthranilate. 3-Hydroxy-L-kynurenine + H2O <=> 3-Hydroxyanthranilate + L-Alanine (R02668, EC 3.7.1.3). Catalysed by kynureninase: kynu (118103340).
5. 3-Hydroxyanthranilate => 2-Amino-3-carboxymuconate semialdehyde. 3-Hydroxyanthranilate + Oxygen <=> 2-Amino-3-carboxymuconate semialdehyde (R02665, EC 1.13.11.6). Catalysed by 3-hydroxyanthranilate 3,4-dioxygenase: haao (118118608).
6. 2-Amino-3-carboxymuconate semialdehyde => 2-Aminomuconate semialdehyde. 2-Amino-3-carboxymuconate semialdehyde <=> 2-Aminomuconate semialdehyde + CO2 (R04323, EC 4.1.1.45). Catalysed by aminocarboxymuconate-semialdehyde decarboxylase: acmsd (118120480).
7. 2-Aminomuconate semialdehyde => 2-Aminomuconate. 2-Aminomuconate semialdehyde + NAD+ + H2O <=> 2-Aminomuconate + H+ + NADH (R03889, EC 1.2.1.32). Catalysed by aminomuconate-semialdehyde dehydrogenase: aldh8a1 (118099170).

## Melatonin biosynthesis, animals, tryptophan => serotonin => melatonin (module M00037, complete in this genome)
1. L-Tryptophan => 5-Hydroxy-L-tryptophan. Tetrahydrobiopterin + L-Tryptophan + Oxygen <=> 5-Hydroxy-L-tryptophan + Dihydrobiopterin + H2O (R01814, EC 1.14.16.4). Catalysed by tryptophan 5-monooxygenase: tph1a (118109473), tph2 (118109701).
2. 5-Hydroxy-L-tryptophan => Serotonin. 5-Hydroxy-L-tryptophan <=> Serotonin + CO2 (R02701, EC 4.1.1.28). Catalysed by aromatic-L-amino-acid/L-tryptophan decarboxylase: ddc (118114386).
3. Serotonin => N-Acetylserotonin. Acetyl-CoA + Serotonin <=> CoA + N-Acetylserotonin (R02911, EC 2.3.1.87). Catalysed by arylalkylamine N-acetyltransferase: aanat1 (118119218), aanat2 (118123053), 118123157.
4. N-Acetylserotonin => Melatonin. S-Adenosyl-L-methionine + N-Acetylserotonin <=> S-Adenosyl-L-homocysteine + Melatonin (R03130, EC 2.1.1.4). Catalysed by acetylserotonin O-methyltransferase: asmt2 (118115901), asmt (118119671).

## Further reactions
- L-Tryptophan => Tryptamine. L-Tryptophan <=> Tryptamine + CO2 (R00685, EC 4.1.1.105, 4.1.1.28). Catalysed by aromatic-L-amino-acid/L-tryptophan decarboxylase: ddc.
- 3-Hydroxyanthranilate => Cinnavalininate. 2 3-Hydroxyanthranilate + 4 Oxygen <=> Cinnavalininate + 2 Superoxide + 2 Hydrogen peroxide + 2 H+ (R02670, EC 1.11.1.6). Catalysed by catalase: cat (118109616).
- Indole-3-acetaldehyde => Indole-3-acetate. Indole-3-acetaldehyde + NAD+ + H2O <=> Indole-3-acetate + NADH + H+ (R02678, EC 1.2.1.3). Catalysed by aldehyde dehydrogenase (NAD+): 118105798, 118105799, 118114239, aldh3a2b (118122599), aldh16a1 (118123683); aldehyde dehydrogenase family 9 member A1: aldh9a1b (118117824), aldh9a1a.1 (118121327); aldehyde dehydrogenase family 7 member A1: aldh7a1 (118120794).
- L-Tryptophan => Indolepyruvate. L-Tryptophan + H2O + Oxygen <=> Indolepyruvate + Ammonia + Hydrogen peroxide (R00677, EC 1.4.3.2). Catalysed by L-amino-acid oxidase: 118102865, 118102964, 118102969, il4i1 (118106035).
- L-Formylkynurenine => Formylanthranilate. L-Formylkynurenine + H2O <=> Formylanthranilate + L-Alanine (R03936, EC 3.7.1.3). Catalysed by kynureninase: kynu.
- Formylanthranilate => Anthranilate. Formylanthranilate + H2O <=> Formate + Anthranilate (R00988, EC 3.5.1.9). Catalysed by arylformamidase: afmid.
- L-Kynurenine => Anthranilate. L-Kynurenine + H2O <=> Anthranilate + L-Alanine (R00987, EC 3.7.1.3). Catalysed by kynureninase: kynu.
- L-Kynurenine => 4-(2-Aminophenyl)-2,4-dioxobutanoate. L-Kynurenine + 2-Oxoglutarate <=> 4-(2-Aminophenyl)-2,4-dioxobutanoate + L-Glutamate (R01956, EC 2.6.1.7). Catalysed by kynurenine---oxoglutarate transaminase / cysteine-S-conjugate beta-lyase / glutamine---phenylpyruvate transaminase: 118121356, kyat1 (118125807); kynurenine/2-aminoadipate aminotransferase: aadat (118102456).
- 3-Hydroxy-L-kynurenine => 4-(2-Amino-3-hydroxyphenyl)-2,4-dioxobutanoate. 3-Hydroxy-L-kynurenine + 2-Oxoglutarate <=> 4-(2-Amino-3-hydroxyphenyl)-2,4-dioxobutanoate + L-Glutamate (R04171, EC 2.6.1.7). Catalysed by kynurenine---oxoglutarate transaminase / cysteine-S-conjugate beta-lyase / glutamine---phenylpyruvate transaminase: 118121356, kyat1; kynurenine/2-aminoadipate aminotransferase: aadat.
- 3-Hydroxykynurenamine => 4,8-Dihydroxyquinoline. 3-Hydroxykynurenamine + Oxygen <=> 4,8-Dihydroxyquinoline + Ammonia + Hydrogen peroxide (R04907, EC 1.4.3.4). Catalysed by monoamine oxidase: maoa (118120076), si:ch211-127i16.2 (118125703).
- 2-Oxoadipate => Glutaryl-CoA. 2-Oxoadipate + CoA + NAD+ <=> Glutaryl-CoA + CO2 + NADH + H+ (R01933, EC 1.2.1.-). Catalysed by dihydrolipoyl dehydrogenase: dldh (118109657); 2-oxoglutarate dehydrogenase E2 component (dihydrolipoamide succinyltransferase): 118099223, dlst (118116580); 2-oxoadipate dehydrogenase E1 component: dhtkd1 (118109529).
- Glutaryl-CoA => Crotonoyl-CoA. Glutaryl-CoA + Electron-transferring flavoprotein <=> Crotonoyl-CoA + Reduced electron-transferring flavoprotein + CO2 (R02488, EC 1.3.8.6). Catalysed by glutaryl-CoA dehydrogenase: gcdha (118097977), 118123934.
- Crotonoyl-CoA => (S)-3-Hydroxybutanoyl-CoA. (S)-3-Hydroxybutanoyl-CoA <=> Crotonoyl-CoA + H2O (R03026, EC 4.2.1.17). Catalysed by enoyl-CoA hydratase: echs1 (118119153); enoyl-CoA hydratase / 3-hydroxyacyl-CoA dehydrogenase / 3,2-trans-enoyl-CoA isomerase: ehhadh (118120384); enoyl-CoA hydratase / long-chain 3-hydroxyacyl-CoA dehydrogenase: hadhab (118116643).
- (S)-3-Hydroxybutanoyl-CoA => Acetoacetyl-CoA. (S)-3-Hydroxybutanoyl-CoA + NAD+ <=> Acetoacetyl-CoA + NADH + H+ (R01975, EC 1.1.1.35). Catalysed by 3-hydroxyacyl-CoA dehydrogenase: hadh (118123693); enoyl-CoA hydratase / 3-hydroxyacyl-CoA dehydrogenase / 3,2-trans-enoyl-CoA isomerase: ehhadh.
- Acetoacetyl-CoA => Acetyl-CoA. 2 Acetyl-CoA <=> CoA + Acetoacetyl-CoA (R00238, EC 2.3.1.9). Catalysed by acetyl-CoA C-acetyltransferase: acat2 (118099212), acat1 (118121996).
- 5-Hydroxy-L-tryptophan => 5-Hydroxy-N-formylkynurenine. 5-Hydroxy-L-tryptophan + Oxygen <=> 5-Hydroxy-N-formylkynurenine (R02702, EC 1.13.11.52). Catalysed by indoleamine 2,3-dioxygenase: ido1, 118119113.
- 5-Hydroxy-N-formylkynurenine => 5-Hydroxykynurenine. 5-Hydroxy-N-formylkynurenine + H2O <=> 5-Hydroxykynurenine + Formate (R04911, EC 3.5.1.9). Catalysed by arylformamidase: afmid.
- 5-Hydroxykynurenine => 5-Hydroxykynurenamine. 5-Hydroxykynurenamine + CO2 <=> 5-Hydroxykynurenine (R04909, EC 4.1.1.28). Catalysed by aromatic-L-amino-acid/L-tryptophan decarboxylase: ddc.
- 5-Hydroxykynurenamine => 4,6-Dihydroxyquinoline. 5-Hydroxykynurenamine + H2O + Oxygen <=> 4,6-Dihydroxyquinoline + Ammonia + Hydrogen peroxide + H2O (R04908, EC 1.4.3.4). Catalysed by monoamine oxidase: maoa, si:ch211-127i16.2.
- Serotonin => 5-Hydroxyindoleacetaldehyde. Serotonin + H2O + Oxygen <=> 5-Hydroxyindoleacetaldehyde + Ammonia + Hydrogen peroxide (R02908, EC 1.4.3.4). Catalysed by monoamine oxidase: maoa, si:ch211-127i16.2.
- 5-Hydroxyindoleacetaldehyde => 5-Hydroxyindoleacetate. 5-Hydroxyindoleacetaldehyde + NAD+ + H2O <=> 5-Hydroxyindoleacetate + H+ + NADH (R04903, EC 1.2.1.3). Catalysed by aldehyde dehydrogenase (NAD+): 118105798, 118105799, 118114239, aldh3a2b, aldh16a1; aldehyde dehydrogenase family 9 member A1: aldh9a1b, aldh9a1a.1; aldehyde dehydrogenase family 7 member A1: aldh7a1.
- 5-Hydroxyindoleacetate => 5-Methoxyindoleacetate. S-Adenosyl-L-methionine + 5-Hydroxyindoleacetate <=> S-Adenosyl-L-homocysteine + 5-Methoxyindoleacetate (R04905, EC 2.1.1.4). Catalysed by acetylserotonin O-methyltransferase: asmt2, asmt.
- 5-Hydroxyindoleacetaldehyde => 5-Hydroxyindoleacetate. 5-Hydroxyindoleacetaldehyde + Oxygen + H2O <=> 5-Hydroxyindoleacetate + Hydrogen peroxide (R04904, EC 1.2.3.1). Catalysed by aldehyde oxidase: aox6 (118103339), aox5 (118103344).
- Serotonin => Formyl-5-hydroxykynurenamine. Serotonin + Oxygen <=> Formyl-5-hydroxykynurenamine (R02909, EC 1.13.11.52). Catalysed by indoleamine 2,3-dioxygenase: ido1, 118119113.
- Melatonin => Formyl-N-acetyl-5-methoxykynurenamine. Melatonin + Oxygen <=> Formyl-N-acetyl-5-methoxykynurenamine (R03628, EC 1.13.11.52). Catalysed by indoleamine 2,3-dioxygenase: ido1, 118119113.
- Melatonin => 6-Hydroxymelatonin. Melatonin + [Reduced NADPH---hemoprotein reductase] + Oxygen <=> 6-Hydroxymelatonin + [Oxidized NADPH---hemoprotein reductase] + H2O (R03629, EC 1.14.14.1). Catalysed by cytochrome P450 family 1 subfamily B1: cyp1b1 (118119456).
- Tryptamine => Indole-3-acetaldehyde. Tryptamine + H2O + Oxygen <=> Indole-3-acetaldehyde + Ammonia + Hydrogen peroxide (R02173, EC 1.4.3.22, 1.4.3.4). Catalysed by monoamine oxidase: maoa, si:ch211-127i16.2; diamine oxidase: aoc1 (118098734).

## Modules complete in this genome
- Melatonin biosynthesis, animals, tryptophan => serotonin => melatonin (M00037)
- Tryptophan metabolism, tryptophan => kynurenine => 2-aminomuconate (M00038)
- NAD biosynthesis, tryptophan => quinolinate => NAD (M00912)
